# One carbon pool by folate - Xylanimonas cellulosilytica
KEGG pathway xce00670
Organism: Xylanimonas cellulosilytica (Prokaryotes > Bacteria > Actinomycetota > Xylanimonas)
The steps and any description are KEGG's general ones. This genome's genes are matched to them by orthology.
Class: Metabolism > Metabolism of cofactors and vitamins

Methionine degradation (module M00035, complete in this genome)
1) L-Methionine => S-Adenosyl-L-methionine. Orthophosphate + Diphosphate + S-Adenosyl-L-methionine <=> ATP + L-Methionine + H2O (R00177, EC 2.5.1.6). Catalysed by S-adenosylmethionine synthetase: Xcel_1718.
2) S-Adenosyl-L-methionine => S-Adenosyl-L-homocysteine. S-Adenosyl-L-methionine + DNA cytosine <=> S-Adenosyl-L-homocysteine + 5-Methylcytosine in DNA (R04858, EC 2.1.1.37). Catalysed by DNA (cytosine-5)-methyltransferase 1: Xcel_0568, Xcel_3461.
3) S-Adenosyl-L-homocysteine => L-Homocysteine. S-Adenosyl-L-homocysteine + H2O <=> Adenosine + L-Homocysteine (R00192, EC 3.13.2.1). Catalysed by adenosylhomocysteinase: Xcel_2526.
4) L-Serine + L-Homocysteine => L-Cystathionine. L-Serine + L-Homocysteine <=> L-Cystathionine + H2O (R01290, EC 4.2.1.22). Catalysed by cystathionine beta-synthase: Xcel_2671.

C1-unit interconversion, prokaryotes (module M00140, partly present)
1) Tetrahydrofolate <=> 5,10-Methylenetetrahydrofolate. 5,10-Methylenetetrahydrofolate + Glycine + H2O <=> Tetrahydrofolate + L-Serine (R00945, EC 2.1.2.1). Catalysed by glycine hydroxymethyltransferase: Xcel_0754.
2) 5,10-Methylenetetrahydrofolate <=> 5,10-Methenyltetrahydrofolate. 5,10-Methylenetetrahydrofolate + NADP+ <=> 5,10-Methenyltetrahydrofolate + NADPH (R01220, EC 1.5.1.5). Catalysed by methylenetetrahydrofolate dehydrogenase (NADP+) / methenyltetrahydrofolate cyclohydrolase: Xcel_0755.
3) 5,10-Methenyltetrahydrofolate <=> 10-Formyltetrahydrofolate. 5,10-Methenyltetrahydrofolate + H2O <=> 10-Formyltetrahydrofolate + H+ (R01655, EC 3.5.4.9). Catalysed by methylenetetrahydrofolate dehydrogenase (NADP+) / methenyltetrahydrofolate cyclohydrolase: Xcel_0755.
4) 10-Formyltetrahydrofolate <=> Tetrahydrofolate. Reaction R00943. No gene is listed for this step.

Further reactions
5-Methyltetrahydrofolate <=> Tetrahydrofolate. 5-Methyltetrahydrofolate + L-Homocysteine <=> Tetrahydrofolate + L-Methionine (R00946, EC 2.1.1.13). Catalysed by 5-methyltetrahydrofolate--homocysteine methyltransferase: Xcel_1940.
Tetrahydrofolate <=> 5,10-Methylenetetrahydrofolate. [Protein]-S8-aminomethyldihydrolipoyllysine + Tetrahydrofolate <=> Dihydrolipoylprotein + 5,10-Methylenetetrahydrofolate + Ammonia (R04125, EC 2.1.2.10). Catalysed by glycine cleavage system T protein (aminomethyltransferase): Xcel_0045.
5,10-Methylenetetrahydrofolate <=> Dihydrofolate. dUMP + 5,10-Methylenetetrahydrofolate <=> Dihydrofolate + dTMP (R02101, EC 2.1.1.45). Catalysed by thymidylate synthase: Xcel_2834.
Dihydrofolate <=> Tetrahydrofolate. Tetrahydrofolate + NAD+ <=> Dihydrofolate + NADH + H+ (R00936, EC 1.5.1.3). Catalysed by dihydrofolate reductase: Xcel_2833.
Dihydrofolate <=> Tetrahydrofolate. Tetrahydrofolate + NADP+ <=> Dihydrofolate + NADPH + H+ (R00939, EC 1.5.1.3). Catalysed by dihydrofolate reductase: Xcel_2833.
5,10-Methylenetetrahydrofolate => 5-Methyltetrahydrofolate. 5-Methyltetrahydrofolate + NAD+ <=> 5,10-Methylenetetrahydrofolate + NADH + H+ (R07168, EC 1.5.1.54). Catalysed by methylenetetrahydrofolate reductase (NADH): Xcel_0051.
5,10-Methenyltetrahydrofolate => Folinic acid. Folinic acid <=> 5,10-Methenyltetrahydrofolate + H2O (R02300, EC 2.1.2.10). Catalysed by glycine cleavage system T protein (aminomethyltransferase): Xcel_0045.
Folinic acid => 5,10-Methenyltetrahydrofolate. ATP + Folinic acid + H+ <=> ADP + Orthophosphate + 5,10-Methenyltetrahydrofolate (R02301, EC 6.3.3.2). Catalysed by 5-formyltetrahydrofolate cyclo-ligase: Xcel_2813.
5,10-Methenyltetrahydrofolate => Tetrahydrofolate. 5'-Phosphoribosylglycinamide + 5,10-Methenyltetrahydrofolate + H2O <=> 5'-Phosphoribosyl-N-formylglycinamide + Tetrahydrofolate (R04326, EC 2.1.2.2). Catalysed by phosphoribosylglycinamide formyltransferase 1: Xcel_0737.
10-Formyltetrahydrofolate => Tetrahydrofolate. 10-Formyltetrahydrofolate + H2O <=> Formate + Tetrahydrofolate (R00944, EC 3.5.1.10). Catalysed by formyltetrahydrofolate deformylase: Xcel_0748.
10-Formyltetrahydrofolate <=> Tetrahydrofolate. 10-Formyltetrahydrofolate + 5'-Phosphoribosylglycinamide <=> Tetrahydrofolate + 5'-Phosphoribosyl-N-formylglycinamide (R04325, EC 2.1.2.2). Catalysed by phosphoribosylglycinamide formyltransferase 1: Xcel_0737.
10-Formyltetrahydrofolate <=> Tetrahydrofolate. 10-Formyltetrahydrofolate + 1-(5'-Phosphoribosyl)-5-amino-4-imidazolecarboxamide <=> Tetrahydrofolate + 1-(5'-Phosphoribosyl)-5-formamido-4-imidazolecarboxamide (R04560, EC 2.1.2.3). Catalysed by phosphoribosylaminoimidazolecarboxamide formyltransferase / IMP cyclohydrolase: Xcel_0738.
Folate => Tetrahydrofolate. Tetrahydrofolate + 2 NAD+ <=> Folate + 2 NADH + 2 H+ (R00937, EC 1.5.1.3). Catalysed by dihydrofolate reductase: Xcel_2833.
Folate => Tetrahydrofolate. Tetrahydrofolate + 2 NADP+ <=> Folate + 2 NADPH + 2 H+ (R00940, EC 1.5.1.3). Catalysed by dihydrofolate reductase: Xcel_2833.
Folate <=> Dihydrofolate. Dihydrofolate + NAD+ <=> Folate + NADH + H+ (R02235, EC 1.5.1.3). Catalysed by dihydrofolate reductase: Xcel_2833.
Folate <=> Dihydrofolate. Dihydrofolate + NADP+ <=> Folate + NADPH + H+ (R02236, EC 1.5.1.3). Catalysed by dihydrofolate reductase: Xcel_2833.

Other genes on the map
Xcel_0044: glycine dehydrogenase [K00281; EC 1.4.4.2]
Xcel_2352: dihydrolipoamide dehydrogenase [K00382; EC 1.8.1.4]
Xcel_0046: glycine cleavage system H protein [K02437]

Modules complete in this genome
Methionine degradation (M00035)
Glycine cleavage system (M00621)
